A KEGG organism pathway
Organism: Campylobacter upsaliensis (Prokaryotes > Bacteria > Campylobacterota > Campylobacter)
Projected from a reference pathway through KEGG orthologs, so not all of it need apply to this organism.

Reactions
  L-Methionine => S-Adenosyl-L-methionine. Orthophosphate + Diphosphate + S-Adenosyl-L-methionine <=> ATP + L-Methionine + H2O (R00177, EC 2.5.1.6). Catalysed by S-adenosylmethionine synthetase: metK (CUP3940_0054).
  3-Dehydroshikimate => 3,5-Dehydroshikimate. 3-Dehydroshikimate + NADP+ <=> 3,5-Dehydroshikimate + NADPH + H+ (R12885, EC 1.1.1.25). Catalysed by shikimate dehydrogenase: aroE (CUP3940_1049).

This pathway is Biosynthesis of various plant secondary metabolites - Campylobacter upsaliensis.
KEGG pathway cux00999
Class: Metabolism > Biosynthesis of other secondary metabolites
